IGLV3-21: predicted functional interactions
Reactome functional interaction network. Organism: Homo sapiens.

IGLV3-21 has a predicted functional interaction (classifier score) with FCRL5 (0.99), IGHJ1 (0.92), IGHV1-18 (1.00), IGHV1-24 (1.00), IGHV1-3 (0.98), IGHV1-45 (0.98), IGHV1-58 (1.00), IGHV1-69D (0.99), IGHV2-26 (1.00), IGHV2-70D (0.90), IGHV3-15 (1.00), IGHV3-20 (1.00), IGHV3-21 (1.00), IGHV3-43 (1.00), IGHV3-49 (1.00), IGHV3-64 (0.98), IGHV3-66 (1.00), IGHV3-72 (0.99), IGHV3-73 (1.00), IGHV3-74 (1.00), IGHV4-28 (1.00), IGHV4-31 (1.00), IGHV4-4 (0.98), IGHV4-61 (1.00), IGHV5-51 (1.00), IGHV6-1 (1.00), IGKJ1 (0.88), IGKV1-13 (0.94), IGKV1-27 (1.00), IGKV1-6 (1.00), IGKV1-8 (1.00), IGKV1-9 (1.00), IGKV1D-13 (0.92), IGKV1D-17 (0.93), IGKV1D-33 (0.98), IGKV1D-39 (0.99), IGKV1D-43 (0.94), IGKV1D-8 (1.00), IGKV2-24 (1.00), IGKV2-28 (0.98), IGKV2D-29 (0.99), IGKV3D-11 (1.00), IGKV3D-15 (1.00), IGKV3D-7 (0.89), IGKV6-21 (0.99), IGKV6D-21 (0.90), IGLV3-10 (0.99), IGLV3-9 (1.00), IGLV9-49 (0.98), LAX1 (0.89), SLAMF6 (0.89), TNFRSF17 (0.93).